Isoleucine, leucine, valine biosynthesis in Luteithermobacter gelatinilyticus MEBiC09520

Genome GCF_005849285.1 (Alphaproteobacteria); 10 of 11 orthologous groups present.

- IlvA, Threonine deaminase (COG1171; EC 4.3.1.19): FE788_RS06575 (WP_210414178.1, 427 aa), FE788_RS10355 (WP_138380570.1, 331 aa)
  L-threonine = 2-oxobutanoate + NH4(+)
- IlvB, Acetolactate synthase large subunit (COG0028; EC 2.2.1.6): FE788_RS04730 (WP_138379561.1, 541 aa), FE788_RS10190 (WP_138380541.1, 584 aa), FE788_RS13275 (WP_138381093.1, 557 aa)
  2 pyruvate + H(+) = (2S)-2-acetolactate + CO2
- IlvH, Acetolactate synthase small subunit (COG0440; EC 2.2.1.6): FE788_RS10185 (WP_138380540.1, 172 aa)
  2 pyruvate + H(+) = (2S)-2-acetolactate + CO2
- IlvC, Ketol-acid reductoisomerase (COG0059; EC 1.1.1.86): FE788_RS10180 (WP_138380539.1, 339 aa)
  (1) (2R)-2,3-dihydroxy-3-methylbutanoate + NADP(+) = (2S)-2-acetolactate + NADPH + H(+). (2) (2R,3R)-2,3-dihydroxy-3-methylpentanoate + NADP(+) = (S)-2-ethyl-2-hydroxy-3-oxobutanoate + NADPH + H(+)
- IlvD, Dihydroxyacid dehydratase (COG0129; EC 4.2.1.9): FE788_RS02725 (WP_138379194.1, 616 aa)
  (2R)-2,3-dihydroxy-3-methylbutanoate = 3-methyl-2-oxobutanoate + H2O
- LeuA, Isopropylmalate synthase (COG0119; EC 2.3.3.13): FE788_RS00925 (WP_138378875.1, 316 aa), FE788_RS00995 (WP_138378889.1, 302 aa), FE788_RS01225 (WP_138378929.1, 348 aa), FE788_RS10175 (WP_138380538.1, 513 aa), FE788_RS11400 (WP_138380756.1, 347 aa), FE788_RS12205 (WP_138380901.1, 298 aa)
  3-methyl-2-oxobutanoate + acetyl-CoA + H2O = (2S)-2-isopropylmalate + CoA + H(+)
- LeuC, 3-isopropylmalate dehydratase large subunit (COG0065; EC 4.2.1.33): FE788_RS01045 (WP_138378897.1, 472 aa), FE788_RS01080 (WP_138378904.1, 475 aa), FE788_RS12745 (WP_138381000.1, 465 aa)
  (2R,3S)-3-isopropylmalate = (2S)-2-isopropylmalate
- LeuD, 3-isopropylmalate dehydratase small subunit (COG0066; EC 4.2.1.33): FE788_RS01050 (WP_138378898.1, 235 aa), FE788_RS01085 (WP_138378905.1, 204 aa), FE788_RS12740 (WP_138380999.1, 205 aa)
  (2R,3S)-3-isopropylmalate = (2S)-2-isopropylmalate
- IlvE, Branched-chain amino acid aminotransferase (COG0115; EC 2.6.1.42): FE788_RS08720 (WP_138380274.1, 293 aa), FE788_RS10710 (WP_138380633.1, 621 aa)
  L-leucine + 2-oxoglutarate = 4-methyl-2-oxopentanoate + L-glutamate
- AspB, Alanine aminotransferase (COG0436; EC 2.6.1.2): FE788_RS01635 (WP_138381247.1, 417 aa), FE788_RS06810 (WP_138379921.1, 404 aa), FE788_RS09605 (WP_138380431.1, 400 aa)
  L-alanine + 2-oxoglutarate = pyruvate + L-glutamate
Not found in this genome: TyrB (COG1448)
